Organism: Theobroma cacao
Source: PlantRegMap (part 1 of 2)
Method: promoter scan with the factor's binding motif, no further support

Genes with the motif in their promoter (1979):
Thecc1EG000006, Thecc1EG000022, Thecc1EG000030, Thecc1EG000031, Thecc1EG000056, Thecc1EG000115, Thecc1EG000154, Thecc1EG000167, Thecc1EG000170, Thecc1EG000186, Thecc1EG000194, Thecc1EG000244, Thecc1EG000281, Thecc1EG000300, Thecc1EG000322, Thecc1EG000340, Thecc1EG000349, Thecc1EG000357, Thecc1EG000362, Thecc1EG000363, Thecc1EG000372, Thecc1EG000376, Thecc1EG000377, Thecc1EG000415, Thecc1EG000431,
Thecc1EG000479, Thecc1EG000485, Thecc1EG000486, Thecc1EG000610, Thecc1EG000612, Thecc1EG000651, Thecc1EG000671, Thecc1EG000672, Thecc1EG000673, Thecc1EG000674, Thecc1EG000684, Thecc1EG000693, Thecc1EG000695, Thecc1EG000701, Thecc1EG000702, Thecc1EG000704, Thecc1EG000756, Thecc1EG000762, Thecc1EG000806, Thecc1EG000808, Thecc1EG000818, Thecc1EG000824, Thecc1EG000828, Thecc1EG000846, Thecc1EG000847,
Thecc1EG000857, Thecc1EG000882, Thecc1EG000898, Thecc1EG000908, Thecc1EG000918, Thecc1EG000937, Thecc1EG000942, Thecc1EG000955, Thecc1EG000989, Thecc1EG000992, Thecc1EG000995, Thecc1EG001000, Thecc1EG001007, Thecc1EG001008, Thecc1EG001019, Thecc1EG001022, Thecc1EG001023, Thecc1EG001029, Thecc1EG001033, Thecc1EG001035, Thecc1EG001054, Thecc1EG001092, Thecc1EG001099, Thecc1EG001119, Thecc1EG001144,
Thecc1EG001159, Thecc1EG001181, Thecc1EG001191, Thecc1EG001193, Thecc1EG001238, Thecc1EG001246, Thecc1EG001248, Thecc1EG001251, Thecc1EG001269, Thecc1EG001270, Thecc1EG001337, Thecc1EG001398, Thecc1EG001430, Thecc1EG001496, Thecc1EG001497, Thecc1EG001538, Thecc1EG001539, Thecc1EG001551, Thecc1EG001558, Thecc1EG001570, Thecc1EG001582, Thecc1EG001587, Thecc1EG001617, Thecc1EG001722, Thecc1EG001821,
Thecc1EG001857, Thecc1EG001868, Thecc1EG001870, Thecc1EG001888, Thecc1EG001897, Thecc1EG001909, Thecc1EG001926, Thecc1EG001970, Thecc1EG002034, Thecc1EG002121, Thecc1EG002247, Thecc1EG002274, Thecc1EG002276, Thecc1EG002329, Thecc1EG002342, Thecc1EG002379, Thecc1EG002384, Thecc1EG002393, Thecc1EG002427, Thecc1EG002441, Thecc1EG002450, Thecc1EG002514, Thecc1EG002522, Thecc1EG002551, Thecc1EG002618,
Thecc1EG002687, Thecc1EG002694, Thecc1EG002708, Thecc1EG002711, Thecc1EG002725, Thecc1EG002738, Thecc1EG002762, Thecc1EG002777, Thecc1EG002784, Thecc1EG002815, Thecc1EG002856, Thecc1EG002874, Thecc1EG002875, Thecc1EG002925, Thecc1EG002942, Thecc1EG002957, Thecc1EG002987, Thecc1EG003024, Thecc1EG003073, Thecc1EG003129, Thecc1EG003145, Thecc1EG003208, Thecc1EG003344, Thecc1EG003399, Thecc1EG003607,
Thecc1EG003621, Thecc1EG003626, Thecc1EG003642, Thecc1EG003771, Thecc1EG003812, Thecc1EG003900, Thecc1EG003916, Thecc1EG003928, Thecc1EG003999, Thecc1EG004006, Thecc1EG004020, Thecc1EG004026, Thecc1EG004062, Thecc1EG004086, Thecc1EG004127, Thecc1EG004137, Thecc1EG004155, Thecc1EG004168, Thecc1EG004191, Thecc1EG004193, Thecc1EG004214, Thecc1EG004239, Thecc1EG004271, Thecc1EG004297, Thecc1EG004305,
Thecc1EG004350, Thecc1EG004357, Thecc1EG004374, Thecc1EG004379, Thecc1EG004402, Thecc1EG004436, Thecc1EG004470, Thecc1EG004494, Thecc1EG004495, Thecc1EG004534, Thecc1EG004544, Thecc1EG004584, Thecc1EG004596, Thecc1EG004597, Thecc1EG004657, Thecc1EG004667, Thecc1EG004668, Thecc1EG004671, Thecc1EG004681, Thecc1EG004692, Thecc1EG004753, Thecc1EG004763, Thecc1EG004782, Thecc1EG004783, Thecc1EG004839,
Thecc1EG004884, Thecc1EG004912, Thecc1EG004913, Thecc1EG004922, Thecc1EG004925, Thecc1EG004942, Thecc1EG004977, Thecc1EG005005, Thecc1EG005028, Thecc1EG005032, Thecc1EG005037, Thecc1EG005056, Thecc1EG005058, Thecc1EG005059, Thecc1EG005064, Thecc1EG005090, Thecc1EG005122, Thecc1EG005165, Thecc1EG005177, Thecc1EG005181, Thecc1EG005196, Thecc1EG005198, Thecc1EG005210, Thecc1EG005224, Thecc1EG005268,
Thecc1EG005273, Thecc1EG005279, Thecc1EG005280, Thecc1EG005289, Thecc1EG005295, Thecc1EG005319, Thecc1EG005337, Thecc1EG005347, Thecc1EG005355, Thecc1EG005391, Thecc1EG005396, Thecc1EG005428, Thecc1EG005496, Thecc1EG005516, Thecc1EG005528, Thecc1EG005531, Thecc1EG005553, Thecc1EG005565, Thecc1EG005570, Thecc1EG005595, Thecc1EG005609, Thecc1EG005662, Thecc1EG005693, Thecc1EG005714, Thecc1EG005724,
Thecc1EG005726, Thecc1EG005750, Thecc1EG005767, Thecc1EG005772, Thecc1EG005773, Thecc1EG005783, Thecc1EG005791, Thecc1EG005817, Thecc1EG005856, Thecc1EG005870, Thecc1EG005871, Thecc1EG005875, Thecc1EG005885, Thecc1EG005887, Thecc1EG005895, Thecc1EG005897, Thecc1EG005901, Thecc1EG005904, Thecc1EG005905, Thecc1EG005949, Thecc1EG005951, Thecc1EG005994, Thecc1EG006012, Thecc1EG006019, Thecc1EG006020,
Thecc1EG006027, Thecc1EG006043, Thecc1EG006055, Thecc1EG006057, Thecc1EG006073, Thecc1EG006130, Thecc1EG006140, Thecc1EG006157, Thecc1EG006198, Thecc1EG006204, Thecc1EG006223, Thecc1EG006225, Thecc1EG006250, Thecc1EG006299, Thecc1EG006302, Thecc1EG006305, Thecc1EG006368, Thecc1EG006397, Thecc1EG006404, Thecc1EG006420, Thecc1EG006430, Thecc1EG006445, Thecc1EG006490, Thecc1EG006494, Thecc1EG006508,
Thecc1EG006529, Thecc1EG006541, Thecc1EG006544, Thecc1EG006576, Thecc1EG006602, Thecc1EG006654, Thecc1EG006663, Thecc1EG006687, Thecc1EG006688, Thecc1EG006693, Thecc1EG006694, Thecc1EG006697, Thecc1EG006699, Thecc1EG006702, Thecc1EG006758, Thecc1EG006759, Thecc1EG006763, Thecc1EG006783, Thecc1EG006796, Thecc1EG006798, Thecc1EG006806, Thecc1EG006808, Thecc1EG006816, Thecc1EG006840, Thecc1EG006869,
Thecc1EG006882, Thecc1EG006883, Thecc1EG006891, Thecc1EG006908, Thecc1EG006928, Thecc1EG006937, Thecc1EG006971, Thecc1EG006972, Thecc1EG007000, Thecc1EG007024, Thecc1EG007058, Thecc1EG007071, Thecc1EG007088, Thecc1EG007111, Thecc1EG007194, Thecc1EG007196, Thecc1EG007211, Thecc1EG007219, Thecc1EG007245, Thecc1EG007264, Thecc1EG007277, Thecc1EG007294, Thecc1EG007313, Thecc1EG007319, Thecc1EG007320,
Thecc1EG007339, Thecc1EG007342, Thecc1EG007351, Thecc1EG007352, Thecc1EG007369, Thecc1EG007376, Thecc1EG007386, Thecc1EG007388, Thecc1EG007390, Thecc1EG007398, Thecc1EG007414, Thecc1EG007420, Thecc1EG007461, Thecc1EG007484, Thecc1EG007494, Thecc1EG007501, Thecc1EG007512, Thecc1EG007549, Thecc1EG007559, Thecc1EG007560, Thecc1EG007576, Thecc1EG007579, Thecc1EG007589, Thecc1EG007592, Thecc1EG007687,
Thecc1EG007692, Thecc1EG007700, Thecc1EG007702, Thecc1EG007731, Thecc1EG007733, Thecc1EG007748, Thecc1EG007754, Thecc1EG007765, Thecc1EG007786, Thecc1EG007803, Thecc1EG007826, Thecc1EG007843, Thecc1EG007844, Thecc1EG007853, Thecc1EG007861, Thecc1EG007933, Thecc1EG007941, Thecc1EG007967, Thecc1EG007986, Thecc1EG008091, Thecc1EG008106, Thecc1EG008115, Thecc1EG008181, Thecc1EG008216, Thecc1EG008240,
Thecc1EG008311, Thecc1EG008318, Thecc1EG008422, Thecc1EG008447, Thecc1EG008458, Thecc1EG008582, Thecc1EG008595, Thecc1EG008612, Thecc1EG008613, Thecc1EG008688, Thecc1EG008720, Thecc1EG008728, Thecc1EG008738, Thecc1EG008818, Thecc1EG008859, Thecc1EG008865, Thecc1EG008896, Thecc1EG008997, Thecc1EG008998, Thecc1EG009063, Thecc1EG009170, Thecc1EG009399, Thecc1EG009504, Thecc1EG009512, Thecc1EG009592,
Thecc1EG009619, Thecc1EG009622, Thecc1EG009663, Thecc1EG009668, Thecc1EG009743, Thecc1EG009871, Thecc1EG009924, Thecc1EG010069, Thecc1EG010118, Thecc1EG010133, Thecc1EG010223, Thecc1EG010235, Thecc1EG010256, Thecc1EG010257, Thecc1EG010269, Thecc1EG010272, Thecc1EG010275, Thecc1EG010295, Thecc1EG010341, Thecc1EG010364, Thecc1EG010371, Thecc1EG010389, Thecc1EG010403, Thecc1EG010479, Thecc1EG010501,
Thecc1EG010510, Thecc1EG010516, Thecc1EG010552, Thecc1EG010553, Thecc1EG010612, Thecc1EG010655, Thecc1EG010673, Thecc1EG010705, Thecc1EG010707, Thecc1EG010743, Thecc1EG010748, Thecc1EG010749, Thecc1EG010768, Thecc1EG010771, Thecc1EG010781, Thecc1EG010796, Thecc1EG010891, Thecc1EG010897, Thecc1EG010924, Thecc1EG010942, Thecc1EG010975, Thecc1EG010982, Thecc1EG011017, Thecc1EG011107, Thecc1EG011109,
Thecc1EG011139, Thecc1EG011193, Thecc1EG011260, Thecc1EG011272, Thecc1EG011288, Thecc1EG011307, Thecc1EG011330, Thecc1EG011331, Thecc1EG011340, Thecc1EG011356, Thecc1EG011369, Thecc1EG011378, Thecc1EG011379, Thecc1EG011420, Thecc1EG011444, Thecc1EG011451, Thecc1EG011457, Thecc1EG011497, Thecc1EG011501, Thecc1EG011583, Thecc1EG011600, Thecc1EG011616, Thecc1EG011634, Thecc1EG011641, Thecc1EG011648,
Thecc1EG011672, Thecc1EG011696, Thecc1EG011697, Thecc1EG011702, Thecc1EG011706, Thecc1EG011720, Thecc1EG011723, Thecc1EG011741, Thecc1EG011747, Thecc1EG011796, Thecc1EG011804, Thecc1EG011811, Thecc1EG011817, Thecc1EG011844, Thecc1EG011859, Thecc1EG011861, Thecc1EG011864, Thecc1EG011880, Thecc1EG011899, Thecc1EG011904, Thecc1EG011913, Thecc1EG011922, Thecc1EG011923, Thecc1EG011947, Thecc1EG011954,
Thecc1EG011966, Thecc1EG011968, Thecc1EG011970, Thecc1EG011976, Thecc1EG012013, Thecc1EG012023, Thecc1EG012024, Thecc1EG012055, Thecc1EG012068, Thecc1EG012069, Thecc1EG012088, Thecc1EG012089, Thecc1EG012150, Thecc1EG012159, Thecc1EG012162, Thecc1EG012163, Thecc1EG012188, Thecc1EG012192, Thecc1EG012202, Thecc1EG012231, Thecc1EG012242, Thecc1EG012243, Thecc1EG012264, Thecc1EG012274, Thecc1EG012280,
Thecc1EG012293, Thecc1EG012299, Thecc1EG012329, Thecc1EG012333, Thecc1EG012335, Thecc1EG012338, Thecc1EG012339, Thecc1EG012377, Thecc1EG012409, Thecc1EG012416, Thecc1EG012421, Thecc1EG012435, Thecc1EG012438, Thecc1EG012449, Thecc1EG012555, Thecc1EG012656, Thecc1EG012717, Thecc1EG012729, Thecc1EG012805, Thecc1EG012825, Thecc1EG012897, Thecc1EG012920, Thecc1EG012960, Thecc1EG012991, Thecc1EG012996,
Thecc1EG013117, Thecc1EG013198, Thecc1EG013367, Thecc1EG013483, Thecc1EG013524, Thecc1EG013531, Thecc1EG013719, Thecc1EG013735, Thecc1EG013805, Thecc1EG013806, Thecc1EG013822, Thecc1EG013823, Thecc1EG013843, Thecc1EG013864, Thecc1EG013882, Thecc1EG013899, Thecc1EG013904, Thecc1EG013943, Thecc1EG014053, Thecc1EG014055, Thecc1EG014089, Thecc1EG014091, Thecc1EG014097, Thecc1EG014107, Thecc1EG014143,
Thecc1EG014176, Thecc1EG014262, Thecc1EG014293, Thecc1EG014303, Thecc1EG014347, Thecc1EG014412, Thecc1EG014447, Thecc1EG014458, Thecc1EG014477, Thecc1EG014535, Thecc1EG014547, Thecc1EG014557, Thecc1EG014601, Thecc1EG014647, Thecc1EG014659, Thecc1EG014695, Thecc1EG014702, Thecc1EG014703, Thecc1EG014704, Thecc1EG014705, Thecc1EG014729, Thecc1EG014739, Thecc1EG014767, Thecc1EG014787, Thecc1EG014800,
Thecc1EG014818, Thecc1EG014867, Thecc1EG014891, Thecc1EG014894, Thecc1EG014902, Thecc1EG014912, Thecc1EG014945, Thecc1EG014952, Thecc1EG015002, Thecc1EG015015, Thecc1EG015031, Thecc1EG015034, Thecc1EG015072, Thecc1EG015096, Thecc1EG015110, Thecc1EG015116, Thecc1EG015155, Thecc1EG015172, Thecc1EG015188, Thecc1EG015192, Thecc1EG015194, Thecc1EG015207, Thecc1EG015225, Thecc1EG015235, Thecc1EG015246,
Thecc1EG015267, Thecc1EG015279, Thecc1EG015286, Thecc1EG015323, Thecc1EG015355, Thecc1EG015395, Thecc1EG015397, Thecc1EG015428, Thecc1EG015432, Thecc1EG015457, Thecc1EG015461, Thecc1EG015465, Thecc1EG015466, Thecc1EG015469, Thecc1EG015474, Thecc1EG015488, Thecc1EG015500, Thecc1EG015506, Thecc1EG015509, Thecc1EG015546, Thecc1EG015548, Thecc1EG015550, Thecc1EG015564, Thecc1EG015607, Thecc1EG015649,
Thecc1EG015653, Thecc1EG015689, Thecc1EG015705, Thecc1EG015712, Thecc1EG015717, Thecc1EG015720, Thecc1EG015773, Thecc1EG015797, Thecc1EG015807, Thecc1EG015810, Thecc1EG015815, Thecc1EG015816, Thecc1EG015820, Thecc1EG015843, Thecc1EG015844, Thecc1EG015860, Thecc1EG015865, Thecc1EG015881, Thecc1EG015893, Thecc1EG015924, Thecc1EG015926, Thecc1EG015942, Thecc1EG015944, Thecc1EG015978, Thecc1EG015980,
Thecc1EG015998, Thecc1EG016000, Thecc1EG016024, Thecc1EG016061, Thecc1EG016067, Thecc1EG016099, Thecc1EG016102, Thecc1EG016103, Thecc1EG016104, Thecc1EG016109, Thecc1EG016114, Thecc1EG016147, Thecc1EG016169, Thecc1EG016186, Thecc1EG016266, Thecc1EG016272, Thecc1EG016313, Thecc1EG016347, Thecc1EG016350, Thecc1EG016380, Thecc1EG016383, Thecc1EG016392, Thecc1EG016448, Thecc1EG016454, Thecc1EG016455,
Thecc1EG016469, Thecc1EG016483, Thecc1EG016559, Thecc1EG016564, Thecc1EG016575, Thecc1EG016587, Thecc1EG016589, Thecc1EG016649, Thecc1EG016652, Thecc1EG016657, Thecc1EG016664, Thecc1EG016668, Thecc1EG016689, Thecc1EG016698, Thecc1EG016706, Thecc1EG016729, Thecc1EG016733, Thecc1EG016740, Thecc1EG016743, Thecc1EG016753, Thecc1EG016763, Thecc1EG016765, Thecc1EG016770, Thecc1EG016788, Thecc1EG016826,
Thecc1EG016838, Thecc1EG016840, Thecc1EG016884, Thecc1EG016893, Thecc1EG016928, Thecc1EG016951, Thecc1EG016964, Thecc1EG016965, Thecc1EG016971, Thecc1EG016973, Thecc1EG016986, Thecc1EG016987, Thecc1EG016988, Thecc1EG017008, Thecc1EG017012, Thecc1EG017037, Thecc1EG017042, Thecc1EG017067, Thecc1EG017080, Thecc1EG017083, Thecc1EG017117, Thecc1EG017158, Thecc1EG017162, Thecc1EG017188, Thecc1EG017191,
Thecc1EG017195, Thecc1EG017204, Thecc1EG017240, Thecc1EG017267, Thecc1EG017271, Thecc1EG017285, Thecc1EG017288, Thecc1EG017306, Thecc1EG017311, Thecc1EG017321, Thecc1EG017331, Thecc1EG017333, Thecc1EG017347, Thecc1EG017356, Thecc1EG017368, Thecc1EG017370, Thecc1EG017639, Thecc1EG017682, Thecc1EG017745, Thecc1EG017867, Thecc1EG017902, Thecc1EG017969, Thecc1EG018063, Thecc1EG018064, Thecc1EG018167,
Thecc1EG018330, Thecc1EG018331, Thecc1EG018356, Thecc1EG018473, Thecc1EG018529, Thecc1EG018568, Thecc1EG018598, Thecc1EG018668, Thecc1EG018676, Thecc1EG018911, Thecc1EG018940, Thecc1EG018951, Thecc1EG018956, Thecc1EG019063, Thecc1EG019081, Thecc1EG019085, Thecc1EG019150, Thecc1EG019161, Thecc1EG019172, Thecc1EG019174, Thecc1EG019175, Thecc1EG019178, Thecc1EG019255, Thecc1EG019354, Thecc1EG019378,
Thecc1EG019508, Thecc1EG019509, Thecc1EG019518, Thecc1EG019544, Thecc1EG019611, Thecc1EG019671, Thecc1EG019695, Thecc1EG019698, Thecc1EG019718, Thecc1EG019728, Thecc1EG019810, Thecc1EG019813, Thecc1EG019819, Thecc1EG019861, Thecc1EG019896, Thecc1EG019897, Thecc1EG019902, Thecc1EG019920, Thecc1EG019941, Thecc1EG019971, Thecc1EG019973, Thecc1EG019984, Thecc1EG020006, Thecc1EG020018, Thecc1EG020064,
Thecc1EG020100, Thecc1EG020104, Thecc1EG020123, Thecc1EG020146, Thecc1EG020175, Thecc1EG020179, Thecc1EG020226, Thecc1EG020227, Thecc1EG020228, Thecc1EG020234, Thecc1EG020242, Thecc1EG020249, Thecc1EG020255, Thecc1EG020259, Thecc1EG020280, Thecc1EG020282, Thecc1EG020340, Thecc1EG020342, Thecc1EG020351, Thecc1EG020353, Thecc1EG020354, Thecc1EG020363, Thecc1EG020389, Thecc1EG020400, Thecc1EG020407,
Thecc1EG020410, Thecc1EG020417, Thecc1EG020425, Thecc1EG020453, Thecc1EG020454, Thecc1EG020511, Thecc1EG020550, Thecc1EG020572, Thecc1EG020602, Thecc1EG020612, Thecc1EG020613, Thecc1EG020626, Thecc1EG020627, Thecc1EG020662, Thecc1EG020671, Thecc1EG020683, Thecc1EG020700, Thecc1EG020717, Thecc1EG020738, Thecc1EG020739, Thecc1EG020746, Thecc1EG020759, Thecc1EG020765, Thecc1EG020788, Thecc1EG020805,
Thecc1EG020821, Thecc1EG020839, Thecc1EG020855, Thecc1EG020897, Thecc1EG020901, Thecc1EG020902, Thecc1EG020975, Thecc1EG020990, Thecc1EG021008, Thecc1EG021011, Thecc1EG021044, Thecc1EG021045, Thecc1EG021067, Thecc1EG021074, Thecc1EG021085, Thecc1EG021097, Thecc1EG021117, Thecc1EG021218, Thecc1EG021222, Thecc1EG021223, Thecc1EG021234, Thecc1EG021241, Thecc1EG021246, Thecc1EG021310, Thecc1EG021311,
Thecc1EG021312, Thecc1EG021315, Thecc1EG021339, Thecc1EG021347, Thecc1EG021375, Thecc1EG021383, Thecc1EG021450, Thecc1EG021451, Thecc1EG021477, Thecc1EG021489, Thecc1EG021508, Thecc1EG021510, Thecc1EG021518, Thecc1EG021528, Thecc1EG021536, Thecc1EG021543, Thecc1EG021550, Thecc1EG021555, Thecc1EG021599, Thecc1EG021627, Thecc1EG021651, Thecc1EG021684, Thecc1EG021703, Thecc1EG021713, Thecc1EG021727,
Thecc1EG021733, Thecc1EG021755, Thecc1EG021762, Thecc1EG021765, Thecc1EG021802, Thecc1EG021829, Thecc1EG021833, Thecc1EG021845, Thecc1EG021847, Thecc1EG021848, Thecc1EG021878, Thecc1EG021916, Thecc1EG021967, Thecc1EG021969, Thecc1EG021993, Thecc1EG022012, Thecc1EG022025, Thecc1EG022027, Thecc1EG022108, Thecc1EG022115, Thecc1EG022126, Thecc1EG022127, Thecc1EG022132, Thecc1EG022137, Thecc1EG022138,
Thecc1EG022151, Thecc1EG022179, Thecc1EG022216, Thecc1EG022233, Thecc1EG022276, Thecc1EG022315, Thecc1EG022327, Thecc1EG022341, Thecc1EG022361, Thecc1EG022376, Thecc1EG022392, Thecc1EG022394, Thecc1EG022397, Thecc1EG022403, Thecc1EG022449, Thecc1EG022472, Thecc1EG022474, Thecc1EG022506, Thecc1EG022543, Thecc1EG022548, Thecc1EG022598, Thecc1EG022629, Thecc1EG022641, Thecc1EG022646, Thecc1EG022873

Regulon: Thecc1EG020889 targets
